One subsystem of AGORA2 Citrobacter sp KTE151, a genome-scale metabolic model of Citrobacter sp KTE151, version 2.01: 208 reactions and 105 genes.

reaction | equation | compartment | EC | gene rule | PMID
Demand for ATP, Cytosolic | ATP + Water => ADP + proton + hydrogenphosphate | cytosol | - | - | -
DNA replication | => DNA replication | cytosol | - | unknown gene and WC7_RS13135 and WC7_RS19620 and unknown gene and WC7_RS02300 and WC7_RS01005 and unknown genes and WC7_RS18765 and WC7_RS09370 and WC7_RS16410 and WC7_RS05840 and WC7_RS02285 and (WC7_RS05810 or WC7_RS05510) and (WC7_RS20670 or WC7_RS05625) and unknown gene and WC7_RS21295 and unknown gene and WC7_RS02290 and unknown gene and (WC7_RS00375 or WC7_RS24125) and WC7_RS01815 and WC7_RS10125 | -
Protein biosynthesis | => Protein biosynthesis | cytosol | - | WC7_RS04185 and WC7_RS02280 and WC7_RS04210 and WC7_RS12200 and WC7_RS04335 and WC7_RS04805 and WC7_RS23210 and WC7_RS04205 and WC7_RS04215 and WC7_RS00755 and WC7_RS15215 and WC7_RS17390 and WC7_RS18755 and (WC7_RS14680 or WC7_RS03925) and WC7_RS04240 and WC7_RS00750 and WC7_RS00745 and WC7_RS04220 and WC7_RS23225 and WC7_RS04290 and WC7_RS04235 and WC7_RS22820 and (WC7_RS19680 or WC7_RS01000) and WC7_RS04180 and WC7_RS04070 and WC7_RS06895 and WC7_RS23215 and WC7_RS16485 and WC7_RS04170 and WC7_RS04265 and WC7_RS02760 and unknown gene and WC7_RS09430 and WC7_RS10695 and WC7_RS08930 and WC7_RS04260 and WC7_RS04225 and WC7_RS04195 and WC7_RS04255 and WC7_RS15235 and WC7_RS17585 and WC7_RS22095 and WC7_RS05630 and WC7_RS04300 and WC7_RS03110 and WC7_RS08425 and WC7_RS04285 and WC7_RS04800 and WC7_RS04165 and (WC7_RS04275 or WC7_RS25170) and WC7_RS04200 and WC7_RS03115 and unknown gene and WC7_RS04190 and WC7_RS21370 and WC7_RS04280 and WC7_RS04245 and WC7_RS08440 and WC7_RS04605 and unknown gene and WC7_RS21275 and WC7_RS04230 and WC7_RS04175 and WC7_RS02755 and WC7_RS15210 and WC7_RS15220 and WC7_RS04065 and WC7_RS12160 and WC7_RS14490 and WC7_RS07920 and unknown gene and WC7_RS19405 and WC7_RS15225 and WC7_RS04915 and WC7_RS04250 and WC7_RS22105 and WC7_RS04610 | -
RNA transcription | => RNA transcription | cytosol | - | WC7_RS00740 and WC7_RS00735 and WC7_RS05710 and unknown gene and WC7_RS04295 and WC7_RS04895 and WC7_RS09690 and WC7_RS08605 and unknown gene and WC7_RS08435 and unknown gene and WC7_RS05620 and WC7_RS02275 | -
Boundary reactions, cytosol, leaves the system: 4-Hydroxy-benzyl alcohol; 5-deoxyribose; 5-Methylthio-D-ribose; Hydroquinone.
Boundary reactions, cytosol, both ways: 4,5-dihydroxy-2,3-pentanedione; Produced biomass.
Boundary reactions, extracellular space, both ways: (S)-propane-1,2-diol; meso-2,6-Diaminoheptanedioate; 2-Dehydro-3-deoxy-D-gluconate; 4-Aminobutanoate; 5-Aminosalicylic Acid (Mesalamine); 5-Fluorouracil; 7-Aminoclonazepam; L-cysteate(1-); Acetate; N-Acetyl-5-Aminosalicylic Acid; Acetoacetate; Acetaldehyde; N-acetyl-D-glucosamine; N-Acetylisoniazid; Adenine; Adenosine; Adenosylcobalamin; 2-Oxoglutarate; D-alanine; L-alanine; L-alanyl-L-aspartate; L-alanyl-L-glutamine; L-alanyl-L-glutamate; L-alanylglycine; L-alanyl-L-histidine; L-alanyl-L-leucine; L-alanyl-L-threonine; 7-Amino Nitrozepam; L-arabinose; Arbutin; L-arginine; arsenite; arsenate; L-aspartate; (R)-3-hydroxybutyrate; Butyrate; butanesulfonate; benzoate; Benzamide; calcium(2+); Cob(I)alamin; Cob(II)alamin; Cadmium; cellobiose; L-cysteinylglycine; Chloramphenicol; Choline; Citrate; Chloride; Carbon dioxide; Co2+; L-Carnitine; cytosine; crotonobetaine; Cu2+; Cytidine; Clonazepam; 2-deoxyadenosine; Deoxycytidine; Gemcitabine; 2,2-Difluorodeoxyuridine; Deoxyguanosine; 5,6-Dihydro-5-fluorouracil; 2,3-dihydroxicinnamic acid; 3-(2,3-Dihydroxyphenyl)propanoate; Deoxyinosine; 2-deoxy-D-ribose; Deoxyuridine; Ethanolamine; ethanesulfonate; Ethanol; 5-Fluorocytosine; Fe2+; Fe3+; Ferrichrome; Formate; D-Fructose; L-Fucose 1-phosphate; Fumarate; D-Glucose 6-phosphate; D-Galactose; D-Galactarate; D-Galactonate; galactitol; D-Galacturonate; D-Glucosamine; gamma-butyrobetaine; glycolaldehyde; D-glucose; D-gluconate; D-glucarate(2-); D-glucuronate; L-glutamine; L-glutamate; Glycine; Glycyl-L-asparagine; Glycyl-L-aspartate; glycine betaine; Glycerol; Glycerol 3-phosphate; Gly-Cys; Glycyl-L-glutamine; Glycyl-L-glutamate; Glycylleucine; Glycyl-L-methionine; Glycylphenylalanine; Glycylproline; Glycyl-L-tyrosine; Guanosine; proton; Water; Hexadecanoate (n-C16:0); hexanesulfonate; Hg2+; L-histidine; Hypoxanthine; L-Idonate; L-isoleucine; Indole; Inosine; Isethionic acid; Isoniazid; potassium; D-lactate; L-lactate; Lactulose; Lactose; L-leucine; L-lysine; L-malate; Maltose; Maltohexaose; maltotriose; D-Mannose; D-Mannose 6-phosphate; mannotriose (beta-1,4); Melibiose; D-Methionine; L-methionine; L-methionyl-L-alanine; L-methionine-R-sulfoxide; L-Methionine Sulfoxide; magnesium; Mn2+; D-Mannitol; 3-(n-Morpholino)Propanesulfonic Acid; Menaquinone 8; methanesulfonate; Sodium; Nitrosochloramphenicol.
Boundary reactions, extracellular space, both ways: Ammonium; nickel; NMN; Nitrazepam, Benzalin, Neozepam; O2; octadecanoate (n-C18:0); Ornithine; Lead; L-phenylalanine; Protoheme; hydrogenphosphate; (R)-Pantothenate; Diphosphate; Phenylpropanoate; L-proline; Putrescine; Pyruvate; Ubiquinone-8; R406; R788 (Fostamatinib); D-ribose; L-Rhamnose; Salicin; D-glucitol; D-serine; L-serine; Siroheme; sulfate; Spermidine; Succinate; Sucrose; sulfoacetate; Taurine; Thiamin; L-threonine; Thymidine; Trehalose; L-tryptophan; thiosulfate(2-); tetradecanoate (n-C14:0); L-tyrosine; uracil; Uridine; L-valine; Xanthine; xanthosine; aldehydo-D-xylose; Zinc.

Genes: WC7_RS13135, WC7_RS19620, WC7_RS02300, WC7_RS01005, WC7_RS18765, WC7_RS09370, WC7_RS16410, WC7_RS05840, WC7_RS02285, WC7_RS05810, WC7_RS05510, WC7_RS20670, WC7_RS05625, WC7_RS21295, WC7_RS02290, WC7_RS00375, WC7_RS24125, WC7_RS01815, WC7_RS10125, WC7_RS04185, WC7_RS02280, WC7_RS04210, WC7_RS12200, WC7_RS04335, WC7_RS04805, WC7_RS23210, WC7_RS04205, WC7_RS04215, WC7_RS00755, WC7_RS15215, WC7_RS17390, WC7_RS18755, WC7_RS14680, WC7_RS03925, WC7_RS04240, WC7_RS00750, WC7_RS00745, WC7_RS04220, WC7_RS23225, WC7_RS04290, WC7_RS04235, WC7_RS22820, WC7_RS19680, WC7_RS01000, WC7_RS04180, WC7_RS04070, WC7_RS06895, WC7_RS23215, WC7_RS16485, WC7_RS04170, WC7_RS04265, WC7_RS02760, WC7_RS09430, WC7_RS10695, WC7_RS08930, WC7_RS04260, WC7_RS04225, WC7_RS04195, WC7_RS04255, WC7_RS15235, WC7_RS17585, WC7_RS22095, WC7_RS05630, WC7_RS04300, WC7_RS03110, WC7_RS08425, WC7_RS04285, WC7_RS04800, WC7_RS04165, WC7_RS04275, WC7_RS25170, WC7_RS04200, WC7_RS03115, WC7_RS04190, WC7_RS21370, WC7_RS04280, WC7_RS04245, WC7_RS08440, WC7_RS04605, WC7_RS21275, WC7_RS04230, WC7_RS04175, WC7_RS02755, WC7_RS15210, WC7_RS15220, WC7_RS04065, WC7_RS12160, WC7_RS14490, WC7_RS07920, WC7_RS19405, WC7_RS15225, WC7_RS04915, WC7_RS04250, WC7_RS22105, WC7_RS04610, WC7_RS00740, WC7_RS00735, WC7_RS05710, WC7_RS04295, WC7_RS04895, WC7_RS09690, WC7_RS08605, WC7_RS08435, WC7_RS05620, WC7_RS02275

Subsystem: Exchange/demand reaction